Ubiquinone biosynthesis in Alkalidesulfovibrio alkalitolerans DSM 16529

Class: Cofactor biosynthesis. Proteins placed by automatic annotation (unreviewed entries).

Member: demethylmenaquinone methyltransferase (EC 2.1.1.163). Genes: menG (dsat_2086, S7TFM3)
  a 2-demethylmenaquinol + S-adenosyl-L-methionine = a menaquinol + S-adenosyl-L-homocysteine + H(+) [RHEA:42640]
